Organism: Asparagus officinalis
Source: MapMan bin assignment (PLAZA 5.0)

Genes assigned to this bin (4):
evm.TU.AsparagusV1_03.2376.V1.1, evm.TU.AsparagusV1_07.3140.V1.1, evm.TU.AsparagusV1_08.1428.V1.1, evm.TU.AsparagusV1_09.607.V1.1

MapMan bin: Nutrient uptake > metal homeostasis > iron > regulation > bHLH-IVa-class iron homeostasis regulator
Identifier: 25.4.2.1.7
Parent bin: Nutrient uptake > metal homeostasis > iron > regulation
